Adenosylcobalamin biosynthesis in Pandoraea morbifera

Class: Cofactor biosynthesis. Proteins placed by automatic annotation (unreviewed entries).

Sub-pathway: adenosylcobalamin from cob(II)yrinate a,c-diamide
Step 2 of 7: corrinoid adenosyltransferase (EC 2.5.1.17). Genes: cobO (PMO31116_04218, A0A5E4Y423)
  2 cob(II)alamin + reduced [electron-transfer flavoprotein] + 2 ATP = 2 adenosylcob(III)alamin + 2 triphosphate + oxidized [electron-transfer flavoprotein] + 3 H(+) [RHEA:28671]
  2 cob(II)yrinate a,c diamide + reduced [electron-transfer flavoprotein] + 2 ATP = 2 adenosylcob(III)yrinate a,c-diamide + 2 triphosphate + oxidized [electron-transfer flavoprotein] + 3 H(+) [RHEA:11528]
Step 5 of 7: adenosylcobinamide-phosphate guanylyltransferase (EC 2.7.7.62); adenosylcobinamide kinase (EC 2.7.1.156). Genes: PMO31116_04227 (A0A5E4Y4H1)
  adenosylcob(III)inamide phosphate + GTP + H(+) = adenosylcob(III)inamide-GDP + diphosphate [RHEA:22712]
  adenosylcob(III)inamide + GTP = adenosylcob(III)inamide phosphate + GDP + H(+) [RHEA:15765]
  adenosylcob(III)inamide + ATP = adenosylcob(III)inamide phosphate + ADP + H(+) [RHEA:15769]
Step 7 of 7: adenosylcobinamide-GDP ribazoletransferase (EC 2.7.8.26). Genes: cobV (PMO31116_04220, A0A5E4Y386)
  alpha-ribazole + adenosylcob(III)inamide-GDP = adenosylcob(III)alamin + GMP + H(+) [RHEA:16049]
  alpha-ribazole 5'-phosphate + adenosylcob(III)inamide-GDP = adenosylcob(III)alamin 5'-phosphate + GMP + H(+) [RHEA:23560]

Not placed at a step:
Member: threonine-phosphate decarboxylase (EC 4.1.1.81). Genes: cobD_1 (PMO31116_04225, A0A5E4Y3M4)
  O-phospho-L-threonine + H(+) = (R)-1-aminopropan-2-yl phosphate + CO2 [RHEA:11492]
Other members. Genes: cbiB (PMO31116_02444, A0A5E4V7G0), cobQ (PMO31116_04228, A0A5E4Y3P8), cobD (PMO31116_04226, A0A5E4Y4J2)
